Biosynthesis of various plant secondary metabolites - Fusarium keratoplasticum
KEGG pathway fkr00999
Organism: Fusarium keratoplasticum (Eukaryotes > Fungi > Ascomycetes > Sordariomycetes)
Genes are placed on KEGG's reference pathway by orthology. The organism may not use every step.
Class: Metabolism > Biosynthesis of other secondary metabolites

## Reactions
* L-Methionine => S-Adenosyl-L-methionine. Orthophosphate + Diphosphate + S-Adenosyl-L-methionine <=> ATP + L-Methionine + H2O (R00177, EC 2.5.1.6). Catalysed by S-adenosylmethionine synthetase: NCS57_00107000.
* cis-beta-D-Glucosyl-2-hydroxycinnamate => cis-2-Hydroxycinnamate. cis-beta-D-Glucosyl-2-hydroxycinnamate + H2O <=> cis-2-Hydroxycinnamate + D-Glucose (R04998, EC 3.2.1.21). Catalysed by beta-glucosidase: NCS57_00361800, NCS57_00623300, NCS57_00929300, NCS57_01109500, NCS57_01211600, NCS57_01434900; beta-glucosidase: NCS57_00152800, NCS57_00176900, NCS57_00325500, NCS57_00349600, NCS57_00362800, NCS57_00377500, NCS57_00394400, NCS57_00473000, NCS57_00511600, NCS57_00644800, NCS57_00663600, NCS57_00679200, NCS57_00793800, NCS57_00795600, NCS57_00798600, NCS57_00845000, NCS57_00898500, NCS57_00926300, NCS57_00927200, NCS57_00929100, NCS57_01056900, NCS57_01162300, NCS57_01186200, NCS57_01187300, NCS57_01219800, NCS57_01295500, NCS57_01313800, NCS57_01333500, NCS57_01338900, NCS57_01343500, NCS57_01352700, NCS57_01395700, NCS57_01451500.
* 3-Dehydroshikimate => 3,5-Dehydroshikimate. 3-Dehydroshikimate + NADP+ <=> 3,5-Dehydroshikimate + NADPH + H+ (R12885, EC 1.1.1.25). Catalysed by pentafunctional AROM polypeptide: NCS57_01048400.
